AMP biosynthesis via salvage pathway in Trichodelitschia bisporula

Class: Purine metabolism. Proteins placed by automatic annotation (unreviewed entries).

Sub-pathway: AMP from adenine
Step 1 of 1: adenine phosphoribosyltransferase (EC 2.4.2.7). Genes: EJ06DRAFT_526212 (A0A6G1I7E4)
  AMP + diphosphate = 5-phospho-alpha-D-ribose 1-diphosphate + adenine [RHEA:16609]

Sub-pathway: AMP from adenosine
Step 1 of 1: adenosine kinase (EC 2.7.1.20). Genes: EJ06DRAFT_534404 (A0A6G1HIS3)
  adenosine + ATP = AMP + ADP + H(+) [RHEA:20824]
